MapMan bin: Coenzyme metabolism > molybdenum cofactor biosynthesis > molybdopterin biosynthesis > molybdopterin synthase complex > sulfur carrier component CNX7
Species: Oryza brachyantha
Database: MapMan bin assignment (PLAZA 5.0)
Identifier: 7.1.2.2.2
Parent bin: Coenzyme metabolism > molybdenum cofactor biosynthesis > molybdopterin biosynthesis > molybdopterin synthase complex

Genes assigned to this bin (1):
- OB02G28260
